Oxidative phosphorylation - Pasteurella multocida ATCC 43137
KEGG pathway pmul00190
Organism: Pasteurella multocida ATCC 43137 (Prokaryotes > Bacteria > other Gammaproteobacteria > Pasteurella)
Derived from the reference map by orthology, which does not show that the pathway is active here.
Class: Metabolism > Energy metabolism

Reactions
  Succinate + Quinone => Fumarate + Hydroquinone. Quinone + Succinate <=> Hydroquinone + Fumarate (R02164, EC 1.3.5.1). Catalysed by succinate dehydrogenase flavoprotein subunit: frdA (DR93_1865); succinate dehydrogenase iron-sulfur subunit: frdB (DR93_1866); succinate dehydrogenase subunit C: frdC (DR93_1867); succinate dehydrogenase subunit D: frdD (DR93_1868).

Other genes on the map
  cydA (DR93_1001): cytochrome d ubiquinol oxidase subunit 1 [K00425; EC 7.1.1.7]
  cydB (DR93_1002): cytochrome d ubiquinol oxidase, subunit II [K00426; EC 7.1.1.7]
  atpA (DR93_333): ATP synthase F1, alpha subunit [K02111; EC 7.1.2.2, 7.2.2.1]
  atpD (DR93_335): ATP synthase F1, beta subunit [K02112; EC 7.1.2.2, 7.2.2.1]
  atpG (DR93_334): ATP synthase F1, gamma subunit [K02115]
  atpH (DR93_332): ATP synthase F1, delta subunit [K02113]
  atpC (DR93_336): ATP synthase F1, epsilon subunit [K02114]
  atpB (DR93_329): ATP synthase F0, A subunit [K02108]
  atpF (DR93_331): ATP synthase F0, B subunit [K02109]
  atpE (DR93_330): ATP synthase F0, C subunit [K02110]
  ppa (DR93_776): inorganic pyrophosphatase [K01507; EC 3.6.1.1]

Modules complete in this genome
  Fumarate reductase, prokaryotes (M00150)
  F-type ATPase, prokaryotes and chloroplasts (M00157)
